Organism: Homo sapiens
Evidence: text mining, prediction, high-throughput screens or automatic expansion of pathway diagrams; not curated as such by hand

Text-mined or predicted regulation:
- Transcription factors without a cited paper, each regulates transcription of [this gene product]: CTCF [PAZAR, DoRothEA confidence D]; PAX1 [RegNetwork, TRED, DoRothEA confidence D]

Intercellular roles and location: ecm, ecm regulator, receptor, secreted, secreted enzyme, secreted peptidase

Target: MMP21
Identifier: Q8N119
Protein name: Matrix metalloproteinase-21